L-methionine biosynthesis via salvage pathway in Xylophilus rhododendri

Class: Amino-acid biosynthesis. Proteins placed by automatic annotation (unreviewed entries).

Other members. Genes: GT347_12290 (A0A857J6P6)
